LPS core biosynthesis in Paracoccus tegillarcae

Class: Bacterial outer membrane biogenesis. Proteins placed by automatic annotation (unreviewed entries).

Member: lipid IVA 3-deoxy-D-manno-octulosonic acid transferase (EC 2.4.99.12). Genes: CUV01_05175 (A0A2K9ED38), CUV01_03415 (A0A2K9EW84)
  lipid IVA (E. coli) + CMP-3-deoxy-beta-D-manno-octulosonate = alpha-Kdo-(2->6)-lipid IVA (E. coli) + CMP + H(+) [RHEA:28066]
